UMP biosynthesis via de novo pathway in Bradyrhizobium stylosanthis

Class: Pyrimidine metabolism. Proteins placed by automatic annotation (unreviewed entries).

Sub-pathway: (S)-dihydroorotate from bicarbonate
Step 1 of 3: carbamoyl-phosphate synthase (glutamine-hydrolyzing) (EC 6.3.5.5); glutaminase (EC 3.5.1.2). Genes: carA (FBZ96_11336, A0A560D2H9)
  hydrogencarbonate + L-glutamine + 2 ATP + H2O = carbamoyl phosphate + L-glutamate + 2 ADP + phosphate + 2 H(+) [RHEA:18633]
  L-glutamine + H2O = L-glutamate + NH4(+) [RHEA:15889]
Step 1 of 3: carbamoyl-phosphate synthase (glutamine-hydrolyzing) (EC 6.3.5.5); carbamoyl-phosphate synthase (ammonia) (EC 6.3.4.16). Genes: carB (FBZ96_11343, A0A560D2L6)
  hydrogencarbonate + L-glutamine + 2 ATP + H2O = carbamoyl phosphate + L-glutamate + 2 ADP + phosphate + 2 H(+) [RHEA:18633]
  hydrogencarbonate + NH4(+) + 2 ATP = carbamoyl phosphate + 2 ADP + phosphate + 2 H(+) [RHEA:18029]
Step 2 of 3: aspartate carbamoyltransferase (EC 2.1.3.2). Genes: pyrB (FBZ96_106470, A0A560DJZ3)
  carbamoyl phosphate + L-aspartate = N-carbamoyl-L-aspartate + phosphate + H(+) [RHEA:20013]

Sub-pathway: orotate from (S)-dihydroorotate (quinone route)
Step 1 of 1: dihydroorotate dehydrogenase (quinone) (EC 1.3.5.2). Genes: pyrD (FBZ96_101498, A0A560EBH6)
  (S)-dihydroorotate + a quinone = orotate + a quinol [RHEA:30187]

Sub-pathway: UMP from orotate
Step 1 of 2: orotate phosphoribosyltransferase (EC 2.4.2.10). Genes: pyrE (FBZ96_107345, A0A560DGD3)
  orotidine 5'-phosphate + diphosphate = orotate + 5-phospho-alpha-D-ribose 1-diphosphate [RHEA:10380]
Step 2 of 2: orotidine-5'-phosphate decarboxylase (EC 4.1.1.23). Genes: pyrF (FBZ96_101970, A0A560ECQ0)
  orotidine 5'-phosphate + H(+) = UMP + CO2 [RHEA:11596]
